# Novobiocin biosynthesis - Tenacibaculum mesophilum
KEGG pathway tmp00401
Organism: Tenacibaculum mesophilum (Prokaryotes > Bacteria > Bacteroidota > Tenacibaculum)
Derived from the reference map by orthology, which does not show that the pathway is active here.
Only part of this genome's gene assignments is listed here.
Class: Metabolism > Biosynthesis of other secondary metabolites

Reactions:
* L-Tyrosine <=> 3-(4-Hydroxyphenyl)pyruvate. L-Tyrosine + 2-Oxoglutarate <=> 3-(4-Hydroxyphenyl)pyruvate + L-Glutamate (R00734, EC 2.6.1.1, 2.6.1.9). Catalysed by aspartate aminotransferase: F9Y86_01495, F9Y86_06285; histidinol-phosphate aminotransferase: hisC (F9Y86_00845).
* Prephenate => 3-(4-Hydroxyphenyl)pyruvate. Prephenate + NAD+ <=> 3-(4-Hydroxyphenyl)pyruvate + CO2 + NADH + H+ (R01728, EC 1.3.1.12). Catalysed by prephenate dehydrogenase: F9Y86_10515.
